Organism: Populus trichocarpa
Source: MapMan bin assignment (PLAZA 5.0)

Genes assigned to this bin (3):
- LOC7476297 (putative E3 ubiquitin-protein ligase LIN-1)
- LOC7493976 (putative E3 ubiquitin-protein ligase LIN-1)
- LOC7490648 (putative E3 ubiquitin-protein ligase LIN-1)

MapMan bin: External stimuli response > symbiont > symbiosis signalling pathway > ubiquitin E3 ligase (CERBERUS/LIN)
Identifier: 26.10.1.9
Parent bin: External stimuli response > symbiont > symbiosis signalling pathway
